RNA processing > RNA modification > pseudouridylation
Triticum aestivum, MapMan bin assignment (PLAZA 5.0)

Identifier: 16.5.3
Parent bin: RNA processing > RNA modification
Child terms with annotated genes: RNA processing > RNA modification > pseudouridylation > tRNA pseudouridine synthase (TruA) (16); RNA processing > RNA modification > pseudouridylation > tRNA pseudouridine synthase (TruB) (3); RNA processing > RNA modification > pseudouridylation > tRNA pseudouridine synthase (TruD) (4); RNA processing > RNA modification > pseudouridylation > dual-specificity tRNA/rRNA pseudouridine synthase (RluA) (18); RNA processing > RNA modification > pseudouridylation > tRNA pseudouridine synthase (Pus10) (3)

RNA processing > RNA modification > pseudouridylation > tRNA pseudouridine synthase (TruA) (16):
- LOC123043153 (tRNA pseudouridine synthase A 1)
- LOC123060259 (tRNA pseudouridine(38/39) synthase)
- LOC123077271 (tRNA pseudouridine(38/39) synthase)
- LOC123085811 (putative tRNA pseudouridine synthase)
- LOC123097529 (putative tRNA pseudouridine synthase)
- LOC123102869 (tRNA pseudouridine synthase A)
- LOC123111073 (tRNA pseudouridine synthase A)
- LOC123127959 (tRNA pseudouridine synthase A)
- LOC123137671 (tRNA pseudouridine synthase A)
- LOC123145056 (tRNA pseudouridine synthase A)
- LOC123149289 (tRNA pseudouridine synthase A)
- LOC123155561 (tRNA pseudouridine synthase A)
- LOC123163813 (tRNA pseudouridine synthase A)
- LOC123180737 (tRNA pseudouridine synthase A 1)
- TraesCS1B03G0435100
- TraesCS4B03G0474100

RNA processing > RNA modification > pseudouridylation > tRNA pseudouridine synthase (TruB) (3):
- LOC123179896 (uncharacterized LOC123179896)
- LOC123103870 (uncharacterized LOC123103870)
- LOC123186027 (uncharacterized LOC123186027)

RNA processing > RNA modification > pseudouridylation > tRNA pseudouridine synthase (TruD) (4):
LOC123061994, LOC123139365, LOC123182561, LOC123062207

RNA processing > RNA modification > pseudouridylation > dual-specificity tRNA/rRNA pseudouridine synthase (RluA) (18):
LOC123085558, LOC123160360, LOC123097798, LOC123103274, LOC123102576, LOC123119763, LOC123170431, LOC123111465, LOC123167500, LOC123159688, LOC123151453, LOC123123215, LOC123092486, LOC123113687, LOC123105416, LOC123110762, LOC123149656, LOC123120610

RNA processing > RNA modification > pseudouridylation > tRNA pseudouridine synthase (Pus10) (3):
LOC123054181, LOC123046326, LOC123190071
